XMP biosynthesis via de novo pathway in Galliscardovia ingluviei

Class: Purine metabolism. Proteins placed by automatic annotation (unreviewed entries).

Sub-pathway: XMP from IMP
Step 1 of 1: IMP dehydrogenase (EC 1.1.1.205). Genes: guaB (GCM10007377_08130, A0A8J3AGA1)
  IMP + NAD(+) + H2O = XMP + NADH + H(+) [RHEA:11708]
